Novobiocin biosynthesis - Bradyrhizobium dasycarpae
KEGG pathway bdy00401
Organism: Bradyrhizobium dasycarpae (Prokaryotes > Bacteria > Alphaproteobacteria > Bradyrhizobium)
Genes are placed on KEGG's reference pathway by orthology. The organism may not use every step.
Only part of this genome's gene assignments is listed here.
Class: Metabolism > Biosynthesis of other secondary metabolites

Reactions
L-Tyrosine <=> 3-(4-Hydroxyphenyl)pyruvate. L-Tyrosine + 2-Oxoglutarate <=> 3-(4-Hydroxyphenyl)pyruvate + L-Glutamate (R00734, EC 2.6.1.9). Catalysed by histidinol-phosphate aminotransferase: hisC (ACETMP_19355).
